Organism: Maritimibacter fusiformis. Proteins placed by automatic annotation (unreviewed entries).

Member: 3-deoxy-8-phosphooctulonate synthase (EC 2.5.1.55). Genes: kdsA (FVF75_04165, A0A5D0RKB4)
  D-arabinose 5-phosphate + phosphoenolpyruvate + H2O = 3-deoxy-alpha-D-manno-2-octulosonate-8-phosphate + phosphate [RHEA:14053]

Pathway: lipopolysaccharide biosynthesis (bacterial outer membrane biogenesis) in Maritimibacter fusiformis.
